L-arginine biosynthesis in Brucella neotomae 5K33

Class: Amino-acid biosynthesis. Proteins placed by automatic annotation (unreviewed entries).

Sub-pathway: N(2)-acetyl-L-ornithine from L-glutamate
Step 1 of 4: amino-acid N-acetyltransferase (EC 2.3.1.1); glutamate N-acetyltransferase (EC 2.3.1.35). Genes: argJ (BANG_00075, A0A7U8K7C3)
  L-glutamate + acetyl-CoA = N-acetyl-L-glutamate + CoA + H(+) [RHEA:24292]
  N(2)-acetyl-L-ornithine + L-glutamate = N-acetyl-L-glutamate + L-ornithine [RHEA:15349]
Step 2 of 4: acetylglutamate kinase (EC 2.7.2.8). Genes: argB (BANG_01960, A0A7U8PVF4)
  N-acetyl-L-glutamate + ATP = N-acetyl-L-glutamyl 5-phosphate + ADP [RHEA:14629]
Step 3 of 4: N-acetyl-gamma-glutamyl-phosphate reductase (EC 1.2.1.38). Genes: argC (BANG_01089, A0A7U8K9X3)
  N-acetyl-L-glutamate 5-semialdehyde + phosphate + NADP(+) = N-acetyl-L-glutamyl 5-phosphate + NADPH + H(+) [RHEA:21588]
Step 4 of 4: acetylornithine transaminase (EC 2.6.1.11). Genes: argD (BANG_00628, A0A7U8K8M2)
  N(2)-acetyl-L-ornithine + 2-oxoglutarate = N-acetyl-L-glutamate 5-semialdehyde + L-glutamate [RHEA:18049]

Sub-pathway: carbamoyl phosphate from bicarbonate
Step 1 of 1: carbamoyl-phosphate synthase (glutamine-hydrolyzing) (EC 6.3.5.5). Genes: carA (BANG_01735, A0A7U8KC67)
  hydrogencarbonate + L-glutamine + 2 ATP + H2O = carbamoyl phosphate + L-glutamate + 2 ADP + phosphate + 2 H(+) [RHEA:18633]
  L-glutamine + H2O = L-glutamate + NH4(+) [RHEA:15889]
Step 1 of 1: carbamoyl-phosphate synthase (glutamine-hydrolyzing) (EC 6.3.5.5); carbamoyl-phosphate synthase (ammonia) (EC 6.3.4.16). Genes: carB (BANG_01739, A0A7U8KAH2)
  hydrogencarbonate + L-glutamine + 2 ATP + H2O = carbamoyl phosphate + L-glutamate + 2 ADP + phosphate + 2 H(+) [RHEA:18633]
  hydrogencarbonate + NH4(+) + 2 ATP = carbamoyl phosphate + 2 ADP + phosphate + 2 H(+) [RHEA:18029]

Sub-pathway: L-arginine from L-ornithine and carbamoyl phosphate
Step 2 of 3: argininosuccinate synthase (EC 6.3.4.5). Genes: argG (BANG_00379, A0A7U8PVY1)
  L-citrulline + L-aspartate + ATP = 2-(N(omega)-L-arginino)succinate + AMP + diphosphate + H(+) [RHEA:10932]
Step 3 of 3: argininosuccinate lyase (EC 4.3.2.1). Genes: argH (BANG_00112, A0A7U8PWD5)
  2-(N(omega)-L-arginino)succinate = fumarate + L-arginine [RHEA:24020]
